Reactions with no subsystem in Mycoplasma synoviae ATCC 25204 WVU1853
Subsystem of EMBL GEMs Mycoplasma synoviae ATCC 25204 WVU1853, a genome-scale metabolic model of Mycoplasma synoviae ATCC 25204 WVU1853. It holds 7 reactions and 1 gene.

1. Cysteine lyase (nadph)
   L-Cysteine + H+ + NADPH => L-Alanine + Hydrogen sulfide + NADP+  (cytosol)

2. Biomass reaction
   0.000215957 10-Formyltetrahydrofolate + 0.497466 L-Alanine + 0.000215957 S-Adenosyl-L-methionine + 0.286451 L-Arginine + 0.233442 L-Asparagine + 0.233442 L-Aspartate + 52.4155 ATP + 0.00504062 Calcium + 0.00504062 Chloride + 0.000557809 CoA + 9.68419e-05 Co2+ + 0.129292 CTP + 0.000686609 Cu2+ + 0.0886878 L-Cysteine + 0.0253397 DATP + 0.0261638 DCTP + 0.0261638 DGTP + 0.0253397 DTTP + 0.000215957 FAD + 0.00650293 Fe2+ + 0.00756142 Fe3+ + 0.254849 L-Glutamine + 0.254849 L-Glutamate + 0.59329 Glycine + 0.208303 GTP + 47.0666 H2O + 0.0917461 L-Histidine + 0.281354 L-Isoleucine + 0.189029 Potassium + 0.436303 L-Leucine + 0.332324 L-Lysine + 0.148832 L-Methionine + 0.00840103 Magnesium + 0.000215957 5,10-Methylenetetrahydrofolate + 0.000669178 Mn2+ + 9.68419e-05 Menaquinol 8 + 0.00177318 NAD+ + 0.000432883 NADP+ + 0.179414 L-Phenylalanine + 0.214074 L-Proline + 0.000215957 Pyridoxal 5'-phosphate + 0.000215957 Riboflavin + 0.208977 L-Serine + 0.004201 Sulfate + 0.000215957 5,6,7,8-Tetrahydrofolate + 0.000215957 Thiamine diphosphate + 0.245675 L-Threonine + 0.0550478 L-Tryptophan + 0.133541 L-Tyrosine + 0.0968419 Undecaprenyl-diphospho-N-acetylmuramoyl-(N-acetylglucosamine)-L-ala-D-glu-meso-2,6-diaminopimeloyl-D-ala-D-ala + 0.139553 UTP + 0.409798 L-Valine + 0.000330231 Zinc => 52.2462 ADP + 52.2462 H+ + 52.242 Phosphate + 0.749462 Diphosphate  (cytosol)

3. Hydroxymethylglutaryl CoA synthase (ir), EC 2.3.3.10
   Acetoacetyl-CoA + Acetyl-CoA + H2O => CoA + H+ + Hydroxymethylglutaryl CoA  (cytosol)

4. Hydroxymethylglutaryl CoA reductase (ir), EC 1.1.1.34
   2 H+ + 2 NADPH + Hydroxymethylglutaryl CoA => CoA + 2 NADP+ + R Mevalonate  (cytosol)

5. Nicotinate phosphoribosyltransferase
   Nicotinate D-ribonucleotide + Diphosphate <=> H+ + Nicotinate + 5-Phospho-alpha-D-ribose 1-diphosphate  (cytosol)

6. Phosphoglycerate mutase, EC 5.4.2.12
   3-Phospho-D-glycerate <=> D-Glycerate 2-phosphate  (cytosol)
   Genes: gpmI [WP_020003167_1]

7. Xylose isomerase, EC 5.3.1.5
   D-Fructose => D-Glucose  (cytosol)